Organism: Daejeonella rubra. Proteins placed by automatic annotation (unreviewed entries).

Member: beta-ketoacyl-[acyl-carrier-protein] synthase III (EC 2.3.1.180). Genes: fabH (SAMN05421813_103170, A0A1G9NTB1)
  malonyl-[ACP] + acetyl-CoA + H(+) = 3-oxobutanoyl-[ACP] + CO2 + CoA [RHEA:12080]
Member: 3-oxoacyl-[acyl-carrier-protein] reductase (EC 1.1.1.100). Genes: SAMN05421813_11371 (A0A1G9TL71)
  a (3R)-hydroxyacyl-[ACP] + NADP(+) = a 3-oxoacyl-[ACP] + NADPH + H(+) [RHEA:17397]
Member: beta-ketoacyl-[acyl-carrier-protein] synthase I (EC 2.3.1.41); beta-ketoacyl-[acyl-carrier-protein] synthase II (EC 2.3.1.179). Genes: SAMN05421813_107152 (A0A1G9R8X0)
  a fatty acyl-[ACP] + malonyl-[ACP] + H(+) = a 3-oxoacyl-[ACP] + holo-[ACP] + CO2 [RHEA:22836]
  (9Z)-hexadecenoyl-[ACP] + malonyl-[ACP] + H(+) = 3-oxo-(11Z)-octadecenoyl-[ACP] + holo-[ACP] + CO2 [RHEA:55040]
Other members. Genes: SAMN05421813_103171 (A0A1G9NTF9), acpP (SAMN05421813_107153, A0A1G9R8W5)

Pathway: fatty acid biosynthesis (lipid metabolism) in Daejeonella rubra.
